Organism: Streptomyces triticagri. Proteins placed by automatic annotation (unreviewed entries).

Sub-pathway: isocitrate from oxaloacetate
Step 1 of 2: citrate synthase (unknown stereospecificity) (EC 2.3.3.16); citrate (Si)-synthase (EC 2.3.3.1). Genes: DY218_16555 (A0A372M4V1)
  oxaloacetate + acetyl-CoA + H2O = citrate + CoA + H(+) [RHEA:16845]
Step 2 of 2: aconitate hydratase (EC 4.2.1.3). Genes: acnA (DY218_30470, A0A372LWJ0)
  citrate = D-threo-isocitrate [RHEA:10336]

Sub-pathway: succinyl-CoA from 2-oxoglutarate (dehydrogenase route)
Step 1 of 1: dihydrolipoyllysine-residue succinyltransferase (EC 2.3.1.61); oxoglutarate dehydrogenase (succinyl-transferring) (EC 1.2.4.2); 2-hydroxy-3-oxoadipate synthase (EC 2.2.1.5); 2-oxoglutarate decarboxylase (EC 4.1.1.71). Genes: DY218_20800 (A0A372M1R2)
  N(6)-[(R)-dihydrolipoyl]-L-lysyl-[protein] + succinyl-CoA = N(6)-[(R)-S(8)-succinyldihydrolipoyl]-L-lysyl-[protein] + CoA [RHEA:15213]
  N(6)-[(R)-lipoyl]-L-lysyl-[protein] + 2-oxoglutarate + H(+) = N(6)-[(R)-S(8)-succinyldihydrolipoyl]-L-lysyl-[protein] + CO2 [RHEA:12188]
  glyoxylate + 2-oxoglutarate + H(+) = 2-hydroxy-3-oxoadipate + CO2 [RHEA:14341]
  2-oxoglutarate + H(+) = succinate semialdehyde + CO2 [RHEA:10524]

Sub-pathway: succinate from succinyl-CoA (ligase route)
Step 1 of 1: succinate--CoA ligase (ADP-forming) (EC 6.2.1.5); succinate--CoA ligase (GDP-forming) (EC 6.2.1.4). Genes: sucC (DY218_10290, A0A372M763), sucD (DY218_03845, A0A372MAR6), sucC (DY218_03840, A0A372MBJ2)
  succinate + ATP + CoA = succinyl-CoA + ADP + phosphate [RHEA:17661]
  GTP + succinate + CoA = succinyl-CoA + GDP + phosphate [RHEA:22120]

Sub-pathway: fumarate from succinate (eukaryal route)
Step 1 of 1: succinate dehydrogenase (EC 1.3.5.1). Genes: DY218_06515 (A0A372MA50)
  a quinone + succinate = fumarate + a quinol [RHEA:40523]

Sub-pathway: (S)-malate from fumarate
Step 1 of 1: fumarate hydratase (EC 4.2.1.2). Genes: fumC (DY218_25550, A0A372LYU8)
  (S)-malate = fumarate + H2O [RHEA:12460]

Not placed at a step:
Other members. Genes: DY218_12420 (A0A372M602)

Pathway: tricarboxylic acid cycle (carbohydrate metabolism) in Streptomyces triticagri.
